MapMan bin: Cell wall organisation > cell wall proteins > hydroxyproline-rich glycoprotein activities > arabinogalactan-protein activities > arabinogalactan protein glycosylation
Species: Physcomitrium patens
Database: MapMan bin assignment (MapMan store resource 542)
Identifier: 21.4.1.1.5
Parent bin: Cell wall organisation > cell wall proteins > hydroxyproline-rich glycoprotein activities > arabinogalactan-protein activities
Child terms with annotated genes: Cell wall organisation > cell wall proteins > hydroxyproline-rich glycoprotein activities > arabinogalactan-protein activities > arabinogalactan protein glycosylation > hydroxyproline O-galactosyltransferase (GALT) (2); Cell wall organisation > cell wall proteins > hydroxyproline-rich glycoprotein activities > arabinogalactan-protein activities > arabinogalactan protein glycosylation > hydroxyproline-O-galactosyltransferase (HPGT) (2)

Cell wall organisation > cell wall proteins > hydroxyproline-rich glycoprotein activities > arabinogalactan-protein activities > arabinogalactan protein glycosylation > hydroxyproline O-galactosyltransferase (GALT) (2):
pp3c2_8470v3.1 pp3c1_39880v3.1

Cell wall organisation > cell wall proteins > hydroxyproline-rich glycoprotein activities > arabinogalactan-protein activities > arabinogalactan protein glycosylation > hydroxyproline-O-galactosyltransferase (HPGT) (2):
pp3c20_2940v3.1, pp3c24_18410v3.1
